# protein > synthesis > ribosomal protein > prokaryotic > chloroplast > 50S subunit > L14

Organism: Eucalyptus grandis
Source: MapMan bin assignment (MapMan 3, Phytozome 201)

Genes assigned to this bin (2):
- EUGRSUZ_A01257
- LOC104442375 (50S ribosomal protein HLP, mitochondrial)

Identifier: 29.2.1.1.1.2.14
Parent bin: protein > synthesis > ribosomal protein > prokaryotic > chloroplast > 50S subunit
